# hypophosphatasia pathway

Organism: Pan paniscus
Source: Rat Genome Database Pathway Ontology annotations
Evidence codes: ISO sequence orthology

A genetic metabolic disorder due to impaired bone alkaline phosphatase activity and manifesting in a range of phenotypes.

Genes annotated directly: ISO from SMPDB (4):
PNPO ALPL PDXK AOX1

Identifier: PW:0001881
Synonyms: hypophosphatasia disease pathway
Parent terms: is a inborn error of metal metabolism pathway
